One subsystem of EMBL GEMs Streptomyces collinus Tu 365, a genome-scale metabolic model of Streptomyces collinus Tu 365: 3 reactions and 2 genes.
The model file names no subsystems; reactions are grouped by the subsystem or pathway that their identifiers have in BiGG, VMH, KEGG or MetaCyc, so a group may be only a fragment of its pathway.

- Acetyl-CoA + 23 H+ + 8 Malonyl-CoA + 16 NADPH → 8 CO2 + 9 CoA + 7 H2O + 16 NADP+ + Octadecanoate (n-C18:0) in the cytosol. B-ketoacyl synthetase (octadecanoate) (EC 2.3.1.41), encoded by WP_020939791.1 and WP_020942803.1.
- Acetyl-CoA + 22 H+ + 8 Malonyl-CoA + 15 NADPH → 8 CO2 + 9 CoA + 7 H2O + 15 NADP+ + Octadecenoate (n-C18:1) in the cytosol. B-ketoacyl synthetase (n-C18:1), encoded by WP_020939791.1 and WP_020942803.1.
- Acetyl-CoA + 19 H+ + 7 Malonyl-CoA + 13 NADPH → 7 CO2 + 8 CoA + 6 H2O + Hexadecenoate (n-C16:1) + 13 NADP+ in the cytosol. B-ketoacyl synthetase (n-C16:1), encoded by WP_020939791.1 and WP_020942803.1.

Genes: WP_020939791.1, WP_020942803.1

Subsystem: Fatty acid synthesis